Starch and sucrose metabolism - Romboutsia sp. CE17
KEGG pathway roc00500
Organism: Romboutsia sp. CE17 (Prokaryotes > Bacteria > Clostridia > Romboutsia)
Projected from a reference pathway through KEGG orthologs, so not all of it need apply to this organism.
Class: Metabolism > Carbohydrate metabolism

Glycogen biosynthesis, glucose-1P => glycogen/starch (module M00854, complete in this genome)
Step 1: D-Glucose 1-phosphate => UDP-glucose. UTP + D-Glucose 1-phosphate <=> Diphosphate + UDP-glucose (R00289, EC 2.7.7.9). Catalysed by UTP--glucose-1-phosphate uridylyltransferase: galU (HF520_10495), galU (HF520_10580).
Step 2: UDP-glucose => Amylose. Reaction R00292. No gene is listed for this step.
Step 3: From the substrate of step 1: D-Glucose 1-phosphate => ADP-glucose. ATP + D-Glucose 1-phosphate <=> Diphosphate + ADP-glucose (R00948, EC 2.7.7.27). Catalysed by glucose-1-phosphate adenylyltransferase: HF520_02105, glgD (HF520_02110).
Step 4: ADP-glucose => Amylose. ADP-glucose + Amylose <=> ADP + Amylose (R02421, EC 2.4.1.21). Catalysed by starch synthase: glgA (HF520_02115).
Step 5: Amylose <=> Starch (R02110, EC 2.4.1.18). Catalysed by 1,4-alpha-glucan branching enzyme: glgB (HF520_02100).

Glycogen degradation, glycogen => glucose-6P (module M00855, partly present)
Step 1: Starch => D-Glucose 1-phosphate. Starch + Orthophosphate <=> Amylose + D-Glucose 1-phosphate (R02111, EC 2.4.1.1). Catalysed by glycogen phosphorylase: HF520_02120, HF520_11800; 4-alpha-glucanotransferase: malQ (HF520_11780).
Step 2: D-Glucose 1-phosphate <=> D-Glucose 6-phosphate (R08639, EC 5.4.2.2). Catalysed by phosphoglucomutase: HF520_05080, HF520_10725.

Further reactions
D-Glucose => D-Glucose 6-phosphate. ATP + D-Glucose <=> ADP + D-Glucose 6-phosphate (R00299, EC 2.7.1.2). Catalysed by glucokinase: HF520_09265.
D-Glucose 6-phosphate <=> D-Fructose 6-phosphate (R00771, EC 5.3.1.9). Catalysed by glucose-6-phosphate isomerase: HF520_14815.
Cellobiose => D-Glucose. Cellobiose + H2O <=> 2 D-Glucose (R00306, EC 3.2.1.21). Catalysed by beta-glucosidase: HF520_00675, HF520_04315.
Cellobiose => 6-Phospho-beta-D-glucosyl-(1,4)-D-glucose. Protein N(pi)-phospho-L-histidine + Cellobiose <=> Protein histidine + 6-Phospho-beta-D-glucosyl-(1,4)-D-glucose (R11172, EC 2.7.1.205). Catalysed by cellobiose PTS system EIIB component: HF520_05950; cellobiose PTS system EIIC component: HF520_05945.
6-Phospho-beta-D-glucosyl-(1,4)-D-glucose => D-Glucose 6-phosphate + D-Glucose. 6-Phospho-beta-D-glucosyl-(1,4)-D-glucose + H2O <=> D-Glucose + D-Glucose 6-phosphate (R00839, EC 3.2.1.86). Catalysed by 6-phospho-beta-glucosidase: HF520_05940.
Cellulose => Cellodextrin. Cellulose + H2O <=> Cellulose + Cellodextrin (R11307, EC 3.2.1.4). Catalysed by endoglucanase: HF520_08270.
Cellodextrin => Cellobiose + D-Glucose. Cellodextrin + (n-2) H2O <=> (n-2) D-Glucose + Cellobiose (R02887, EC 3.2.1.21). Catalysed by beta-glucosidase: HF520_00675, HF520_04315.
Cellodextrin <=> Cellobiose (R11308, EC 3.2.1.4). Catalysed by endoglucanase: HF520_08270.
Starch <=> Dextrin + Maltose (R02112, EC 3.2.1.133). Catalysed by cyclomaltodextrinase / maltogenic alpha-amylase / neopullulanase: HF520_02125.
Maltose => D-Glucose + Amylose. Amylose + n D-Glucose <=> n Maltose (R05196, EC 2.4.1.25). Catalysed by 4-alpha-glucanotransferase: malQ.
Cyclomaltodextrin => Maltodextrin. Cyclomaltodextrin + H2O <=> Maltodextrin (R03122, EC 3.2.1.54). Catalysed by cyclomaltodextrinase / maltogenic alpha-amylase / neopullulanase: HF520_02125.
Maltodextrin => Maltose. Maltodextrin + H2O <=> Maltose (R11262, EC 3.2.1.133). Catalysed by cyclomaltodextrinase / maltogenic alpha-amylase / neopullulanase: HF520_02125.
beta-D-Glucoside => D-Glucose. beta-D-Glucoside + H2O <=> D-Glucose + ROH (R03527, EC 3.2.1.21). Catalysed by beta-glucosidase: HF520_00675, HF520_04315.

Modules complete in this genome
Glycogen biosynthesis, glucose-1P => glycogen/starch (M00854)
